Organism: Glutamicibacter uratoxydans. Proteins placed by automatic annotation (unreviewed entries).

Sub-pathway: 5-phospho-alpha-D-ribose 1-diphosphate from D-ribose 5-phosphate (route I)
Step 1 of 1: ribose-phosphate diphosphokinase (EC 2.7.6.1). Genes: prs (AUR04nite_22770, A0A4Y4DT18)
  D-ribose 5-phosphate + ATP = 5-phospho-alpha-D-ribose 1-diphosphate + AMP + H(+) [RHEA:15609]

Pathway: 5-phospho-alpha-D-ribose 1-diphosphate biosynthesis (metabolic intermediate biosynthesis) in Glutamicibacter uratoxydans.
